Protein translocation > chloroplast > inner envelope Sec2 post-import insertion system > component SecE2
Spirodela polyrhiza, MapMan bin assignment (PLAZA 5.0)

Identifier: 23.1.4.3
Parent bin: Protein translocation > chloroplast > inner envelope Sec2 post-import insertion system

Genes assigned to this bin (1):
- Spipo4G0003500
